Pathway: Glycosphingolipid biosynthesis - ganglio series - Aphelocoma coerulescens (scrub jay)
KEGG pathway acoe00604
Organism: Aphelocoma coerulescens (scrub jay) (Eukaryotes > Animals > Birds > Passeriformes)
The steps and any description are KEGG's general ones. This genome's genes are matched to them by orthology.
Only part of this genome's gene assignments is listed here.
Class: Metabolism > Glycan biosynthesis and metabolism

Glycosphingolipid biosynthesis, ganglio series, LacCer => GT3 (module M00069, complete in this genome)
1. Lactosylceramide => GM3. CMP-N-acetylneuraminate + Lactosylceramide <=> CMP + GM3 (R05937, EC 2.4.3.9). Catalysed by lactosylceramide alpha-2,3-sialyltransferase (sialyltransferase 9): ST3GAL5 (138110048).
2. GM3 => GD3. CMP-N-acetylneuraminate + GM3 <=> CMP + GD3 (R05940, EC 2.4.3.8). Catalysed by alpha-N-acetylneuraminate alpha-2,8-sialyltransferase (sialyltransferase 8A): ST8SIA1 (138104338).
3. GD3 => GT3. CMP-N-acetylneuraminate + GD3 <=> CMP + GT3 (R05947, EC 2.4.3.8). Catalysed by alpha-N-acetyl-neuraminate alpha-2,8-sialyltransferase (sialyltransferase 8E): ST8SIA5 (138103678); alpha-N-acetylneuraminate alpha-2,8-sialyltransferase (sialyltransferase 8A): ST8SIA1.

Further reactions
* Lactosylceramide => GA2. UDP-N-acetyl-D-galactosamine + Lactosylceramide <=> UDP + GA2 (R05938, EC 2.4.1.92). Catalysed by (N-Acetylneuraminyl)-galactosylglucosylceramide N-acetylgalactosaminyltransferase: B4GALNT1 (138099972).
* GA2 => Asialo-GM1. UDP-D-galactose + GA2 <=> UDP + Asialo-GM1 (R05956, EC 2.4.1.62). Catalysed by ganglioside galactosyltransferase: 138101060.
* Asialo-GM1 => GM1b. CMP-N-acetylneuraminate + Asialo-GM1 <=> CMP + GM1b (R05957, EC 2.4.3.2). Catalysed by beta-galactoside alpha-2,3-sialyltransferase (sialyltransferase 4A): ST3GAL1 (138105485); beta-galactoside alpha-2,3-sialyltransferase (sialyltransferase 4B): ST3GAL2 (138117048).
* GM1b => GD1c. CMP-N-acetylneuraminate + GM1b <=> CMP + GD1c (R05958). Catalysed by alpha-N-acetyl-neuraminate alpha-2,8-sialyltransferase (sialyltransferase 8E): ST8SIA5.
* GM1b => GD1a. CMP-N-acetylneuraminate + GM1b <=> CMP + GD1a (R05959, EC 2.4.3.7). Catalysed by N-acetylgalactosaminide alpha-2,6-sialyltransferase (sialyltransferase 7C): ST6GALNAC3 (138114114); N-acetylgalactosaminide alpha-2,6-sialyltransferase (sialyltransferase 7D): ST6GALNAC4 (138119514); N-acetylgalactosaminide alpha-2,6-sialyltransferase (sialyltransferase 7E): ST6GALNAC5 (138114099).
* GM3 => GM2. UDP-N-acetyl-D-galactosamine + GM3 <=> UDP + GM2 (R05939, EC 2.4.1.92). Catalysed by (N-Acetylneuraminyl)-galactosylglucosylceramide N-acetylgalactosaminyltransferase: B4GALNT1.
* GM2 => GM1. UDP-D-galactose + GM2 <=> UDP + GM1 (R05941, EC 2.4.1.62). Catalysed by ganglioside galactosyltransferase: 138101060.
* GM1 => GD1a. CMP-N-acetylneuraminate + GM1 <=> CMP + GD1a (R05942, EC 2.4.3.2). Catalysed by beta-galactoside alpha-2,3-sialyltransferase (sialyltransferase 4A): ST3GAL1; beta-galactoside alpha-2,3-sialyltransferase (sialyltransferase 4B): ST3GAL2.
* GD1a => GT1a. CMP-N-acetylneuraminate + GD1a <=> CMP + GT1a (R05943, EC 2.4.3.-). Catalysed by alpha-N-acetyl-neuraminate alpha-2,8-sialyltransferase (sialyltransferase 8E): ST8SIA5.
* GM1 => GM2. GM1 + H2O <=> GM2 + D-Galactose (R06010, EC 3.2.1.23). Catalysed by beta-galactosidase: GLB1 (138106608).
* GM2 => GM3. GM2 + H2O <=> GM3 + N-Acetyl-D-galactosamine (R06004, EC 3.2.1.52). Catalysed by hexosaminidase: HEXB (138103450), HEXA (138116379).
* GD3 => GD2. UDP-N-acetyl-D-galactosamine + GD3 <=> UDP + GD2 (R05946, EC 2.4.1.92). Catalysed by (N-Acetylneuraminyl)-galactosylglucosylceramide N-acetylgalactosaminyltransferase: B4GALNT1.
* GD2 => GD1b. UDP-D-galactose + GD2 <=> UDP + GD1b (R05948, EC 2.4.1.62). Catalysed by ganglioside galactosyltransferase: 138101060.
* GD1b => GT1b. CMP-N-acetylneuraminate + GD1b <=> CMP + GT1b (R05949, EC 2.4.3.2). Catalysed by beta-galactoside alpha-2,3-sialyltransferase (sialyltransferase 4A): ST3GAL1; beta-galactoside alpha-2,3-sialyltransferase (sialyltransferase 4B): ST3GAL2.
* GT1b => GQ1b. CMP-N-acetylneuraminate + GT1b <=> CMP + GQ1b (R05950, EC 2.4.99.-). Catalysed by alpha-N-acetyl-neuraminate alpha-2,8-sialyltransferase (sialyltransferase 8E): ST8SIA5.
* GT3 => GT2. UDP-N-acetyl-D-galactosamine + GT3 <=> UDP + GT2 (R05952, EC 2.4.1.92). Catalysed by (N-Acetylneuraminyl)-galactosylglucosylceramide N-acetylgalactosaminyltransferase: B4GALNT1.
* GT2 => GT1c. UDP-D-galactose + GT2 <=> UDP + GT1c (R05953, EC 2.4.1.62). Catalysed by ganglioside galactosyltransferase: 138101060.

Other genes on the map
* SLC33A1 (138114523): MFS transporter, PAT family, solute carrier family 33 (acetyl-CoA transportor), member 1 [K03372; EC 2.3.1.-]

Modules complete in this genome
* Glycosphingolipid biosynthesis, ganglio series, LacCer => GT3 (M00069)
